Pentose phosphate pathway in Halovibrio salipaludis

Class: Carbohydrate degradation. Proteins placed by automatic annotation (unreviewed entries).

Sub-pathway: D-ribose 5-phosphate from D-ribulose 5-phosphate (non-oxidative stage)
Step 1 of 1: ribose-5-phosphate isomerase (EC 5.3.1.6). Genes: rpiA (CK501_00255, A0A2A2F7S9)
  aldehydo-D-ribose 5-phosphate = D-ribulose 5-phosphate [RHEA:14657]

Sub-pathway: D-glyceraldehyde 3-phosphate and beta-D-fructose 6-phosphate from D-ribose 5-phosphate and D-xylulose 5-phosphate (non-oxidative stage)
Step 2 of 3: transaldolase (EC 2.2.1.2). Genes: tal (CK501_07215, A0A2A2FA05)
  D-sedoheptulose 7-phosphate + D-glyceraldehyde 3-phosphate = D-erythrose 4-phosphate + beta-D-fructose 6-phosphate [RHEA:17053]

Sub-pathway: D-ribulose 5-phosphate from D-glucose 6-phosphate (oxidative stage)
Step 1 of 3: glucose-6-phosphate dehydrogenase (NADP(+)) (EC 1.1.1.49); glucose-6-phosphate dehydrogenase [NAD(P)(+)] (EC 1.1.1.363). Genes: zwf (CK501_08580, A0A2A2F6B6)
  D-glucose 6-phosphate + NADP(+) = 6-phospho-D-glucono-1,5-lactone + NADPH + H(+) [RHEA:15841]
Step 2 of 3: 6-phosphogluconolactonase (EC 3.1.1.31). Genes: CK501_11030 (A0A2A2F6A3)
  6-phospho-D-glucono-1,5-lactone + H2O = 6-phospho-D-gluconate + H(+) [RHEA:12556]
